DTTP biosynthesis in Pseudomonas multiresinivorans

Class: Pyrimidine metabolism. Proteins placed by automatic annotation (unreviewed entries).

Member: thymidylate synthase (EC 2.1.1.45). Genes: thyA (G4G71_00915, A0A7Z3BGL4)
  dUMP + (6R)-5,10-methylene-5,6,7,8-tetrahydrofolate = 7,8-dihydrofolate + dTMP [RHEA:12104]
